Pon2
Organism: Rattus norvegicus (translated from human by orthology)
Identifier: Q6AXM8
Protein name: Serum paraoxonase/arylesterase 2

Regulation collected from pathway and interaction resources:
1. A0A0G2JSI8 regulates transcription of Pon2 [HTRIdb; PMID 20610535]
2. A0A8I6ADL6 induces transcription of Pon2 [TRRUST; PMID 19401157]
3. Srebf2 induces transcription of Pon2 [ExTRI, NTNU.Curated, SIGNOR, TRRUST, DoRothEA confidence D; PMID 19497963]